Organism: Candidatus Pantoea floridensis. Proteins placed by automatic annotation (unreviewed entries).

Sub-pathway: lipid IV(A) from (3R)-3-hydroxytetradecanoyl-[acyl-carrier-protein] and UDP-N-acetyl-alpha-D-glucosamine
Step 1 of 6: acyl-[acyl-carrier-protein]--UDP-N-acetylglucosamine O-acyltransferase (EC 2.3.1.129). Genes: lpxA (SAMN06273570_1018, A0A286BRD0)
  a (3R)-hydroxyacyl-[ACP] + UDP-N-acetyl-alpha-D-glucosamine = a UDP-3-O-[(3R)-3-hydroxyacyl]-N-acetyl-alpha-D-glucosamine + holo-[ACP] [RHEA:67812]
Step 2 of 6: UDP-3-O-acyl-N-acetylglucosamine deacetylase (EC 3.5.1.108). Genes: lpxC (SAMN06273570_1100, A0A286BRK8)
  a UDP-3-O-[(3R)-3-hydroxyacyl]-N-acetyl-alpha-D-glucosamine + H2O = a UDP-3-O-[(3R)-3-hydroxyacyl]-alpha-D-glucosamine + acetate [RHEA:67816]
Step 3 of 6: UDP-3-O-(3-hydroxymyristoyl)glucosamine N-acyltransferase (EC 2.3.1.191). Genes: lpxD (SAMN06273570_1020, A0A286BRG8)
  a UDP-3-O-[(3R)-3-hydroxyacyl]-alpha-D-glucosamine + a (3R)-hydroxyacyl-[ACP] = a UDP-2-N,3-O-bis[(3R)-3-hydroxyacyl]-alpha-D-glucosamine + holo-[ACP] + H(+) [RHEA:53836]
  UDP-3-O-[(3R)-3-hydroxytetradecanoyl]-alpha-D-glucosamine + (3R)-hydroxytetradecanoyl-[ACP] = UDP-2-N,3-O-bis[(3R)-3-hydroxytetradecanoyl]-alpha-D-glucosamine + holo-[ACP] + H(+) [RHEA:17817]
Step 4 of 6: UDP-2,3-diacylglucosamine diphosphatase (EC 3.6.1.54). Genes: lpxH (SAMN06273570_0754, A0A286BQH5)
  UDP-2-N,3-O-bis[(3R)-3-hydroxytetradecanoyl]-alpha-D-glucosamine + H2O = 2-N,3-O-bis[(3R)-3-hydroxytetradecanoyl]-alpha-D-glucosaminyl 1-phosphate + UMP + 2 H(+) [RHEA:25213]
Step 5 of 6: lipid-A-disaccharide synthase (EC 2.4.1.182). Genes: lpxB (SAMN06273570_1017, A0A286BRB7)
  a lipid X + a UDP-2-N,3-O-bis[(3R)-3-hydroxyacyl]-alpha-D-glucosamine = a lipid A disaccharide + UDP + H(+) [RHEA:67828]
  2-N,3-O-bis[(3R)-3-hydroxytetradecanoyl]-alpha-D-glucosaminyl 1-phosphate + UDP-2-N,3-O-bis[(3R)-3-hydroxytetradecanoyl]-alpha-D-glucosamine = lipid A disaccharide (E. coli) + UDP + H(+) [RHEA:22668]
Step 6 of 6: tetraacyldisaccharide 4'-kinase (EC 2.7.1.130). Genes: lpxK (SAMN06273570_0405, A0A286BNJ1)
  a lipid A disaccharide + ATP = a lipid IVA + ADP + H(+) [RHEA:67840]

Pathway: lipid IV(A) biosynthesis (glycolipid biosynthesis) in Candidatus Pantoea floridensis.
